# Starch and sucrose metabolism - Marinobacter alkaliphilus
KEGG pathway mall00500
Organism: Marinobacter alkaliphilus (Prokaryotes > Bacteria > other Gammaproteobacteria > Marinobacter)
The steps and any description are KEGG's general ones. This genome's genes are matched to them by orthology.
Class: Metabolism > Carbohydrate metabolism

Glycogen biosynthesis, glucose-1P => glycogen/starch (module M00854, complete in this genome)
1. D-Glucose 1-phosphate => UDP-glucose. UTP + D-Glucose 1-phosphate <=> Diphosphate + UDP-glucose (R00289, EC 2.7.7.9). Catalysed by UTP--glucose-1-phosphate uridylyltransferase: galU (PBN92_09085).
2. UDP-glucose => Amylose. Reaction R00292. No gene is listed for this step.
3. From the substrate of step 1: D-Glucose 1-phosphate => ADP-glucose. ATP + D-Glucose 1-phosphate <=> Diphosphate + ADP-glucose (R00948, EC 2.7.7.27). Catalysed by glucose-1-phosphate adenylyltransferase: glgC (PBN92_10130).
4. ADP-glucose => Amylose. ADP-glucose + Amylose <=> ADP + Amylose (R02421, EC 2.4.1.21). Catalysed by starch synthase: glgA (PBN92_10120).
5. Amylose <=> Starch (R02110, EC 2.4.1.18). Catalysed by 1,4-alpha-glucan branching enzyme: glgB (PBN92_10125).

Glycogen degradation, glycogen => glucose-6P (module M00855, complete in this genome)
1. Starch => D-Glucose 1-phosphate. Starch + Orthophosphate <=> Amylose + D-Glucose 1-phosphate (R02111, EC 2.4.1.1). Catalysed by glycogen phosphorylase: glgP (PBN92_10115), glgP (PBN92_10155); 4-alpha-glucanotransferase: malQ (PBN92_10140); pullulanase: pulA (PBN92_08210).
2. D-Glucose 1-phosphate <=> D-Glucose 6-phosphate (R08639, EC 5.4.2.2). Catalysed by phosphomannomutase / phosphoglucomutase: PBN92_18030.

Further reactions
- D-Glucose => D-Glucose 6-phosphate. ATP + D-Glucose <=> ADP + D-Glucose 6-phosphate (R00299, EC 2.7.1.2). Catalysed by glucokinase: PBN92_08255.
- D-Glucose 6-phosphate <=> D-Fructose 6-phosphate (R00771, EC 5.3.1.9). Catalysed by glucose-6-phosphate isomerase: pgi (PBN92_02780).
- Starch <=> Dextrin + Maltose (R02112, EC 3.2.1.1). Catalysed by alpha-amylase: PBN92_00035, PBN92_08270.
- Maltose => D-Glucose. Maltose + H2O <=> 2 D-Glucose (R00028, EC 3.2.1.20). Catalysed by alpha-glucosidase: PBN92_08295.
- Maltose => D-Glucose + Amylose. Amylose + n D-Glucose <=> n Maltose (R05196, EC 2.4.1.25). Catalysed by 4-alpha-glucanotransferase: malQ.
- Maltodextrin => Maltose. Maltodextrin + H2O <=> Maltose (R11262, EC 3.2.1.1). Catalysed by alpha-amylase: PBN92_00035, PBN92_08270.
- Sucrose => D-Glucose + D-Fructose. Sucrose + H2O <=> D-Fructose + D-Glucose (R00801, EC 3.2.1.20). Catalysed by alpha-glucosidase: PBN92_08295.
- D-Fructose => D-Fructose 6-phosphate. ATP + D-Fructose <=> ADP + D-Fructose 6-phosphate (R00760, EC 2.7.1.4). Catalysed by fructokinase: PBN92_08965.
- Sucrose <=> D-Fructose + D-Glucose 1-phosphate. Sucrose + Orthophosphate <=> D-Fructose + D-Glucose 1-phosphate (R00803, EC 2.4.1.7). Catalysed by sucrose phosphorylase: PBN92_12845.

Modules complete in this genome
- Glycogen degradation, glycogen => glucose-6P (M00855)
- Glycogen biosynthesis, glucose-1P => glycogen/starch (M00854)
